S-adenosyl-L-methionine biosynthesis in Kitasatospora gansuensis

Class: Amino-acid biosynthesis. Proteins placed by automatic annotation (unreviewed entries).

Sub-pathway: S-adenosyl-L-methionine from L-methionine
Step 1 of 1: methionine adenosyltransferase (EC 2.5.1.6). Genes: metK (F4556_000815, A0A7W7S7H5), metK (F4556_003245, A0A7W7SC09)
  L-methionine + ATP + H2O = S-adenosyl-L-methionine + phosphate + diphosphate [RHEA:21080]
